Organism: Cuscuta campestris. Proteins placed by automatic annotation (unreviewed entries).

Sub-pathway: D-ribose 5-phosphate from D-ribulose 5-phosphate (non-oxidative stage)
Step 1 of 1: ribose-5-phosphate isomerase (EC 5.3.1.6). Genes: CCAM_LOCUS8076 (A0A484KLT7), CCAM_LOCUS26169 (A0A484M6G6), CCAM_LOCUS27477 (A0A484MA33), CCAM_LOCUS27694 (A0A484MCR6)
  aldehydo-D-ribose 5-phosphate = D-ribulose 5-phosphate [RHEA:14657]

Sub-pathway: D-glyceraldehyde 3-phosphate and beta-D-fructose 6-phosphate from D-ribose 5-phosphate and D-xylulose 5-phosphate (non-oxidative stage)
Step 2 of 3: transaldolase (EC 2.2.1.2). Genes: CCAM_LOCUS2631 (A0A484K8J2), CCAM_LOCUS6723 (A0A484KP69)
  D-sedoheptulose 7-phosphate + D-glyceraldehyde 3-phosphate = D-erythrose 4-phosphate + beta-D-fructose 6-phosphate [RHEA:17053]

Sub-pathway: D-ribulose 5-phosphate from D-glucose 6-phosphate (oxidative stage)
Step 1 of 3: glucose-6-phosphate dehydrogenase (NADP(+)) (EC 1.1.1.49); glucose-6-phosphate dehydrogenase [NAD(P)(+)] (EC 1.1.1.363). Genes: CCAM_LOCUS2286 (A0A484K4Q8), CCAM_LOCUS3902 (A0A484KJH2), CCAM_LOCUS15309 (A0A484LB56), CCAM_LOCUS15285 (A0A484LBK3), CCAM_LOCUS22823 (A0A484LXN8), CCAM_LOCUS31829 (A0A484MM61), CCAM_LOCUS32306 (A0A484MNT9), CCAM_LOCUS38648 (A0A484N6Z6)
  D-glucose 6-phosphate + NADP(+) = 6-phospho-D-glucono-1,5-lactone + NADPH + H(+) [RHEA:15841]
Step 2 of 3: 6-phosphogluconolactonase (EC 3.1.1.31). Genes: CCAM_LOCUS5411 (A0A484KGP3), CCAM_LOCUS14394 (A0A484L913), CCAM_LOCUS18650 (A0A484LKP8), CCAM_LOCUS27222 (A0A484MBZ9), CCAM_LOCUS30026 (A0A484MHG6), CCAM_LOCUS41047 (A0A484ND04)
  6-phospho-D-glucono-1,5-lactone + H2O = 6-phospho-D-gluconate + H(+) [RHEA:12556]
Step 3 of 3: phosphogluconate dehydrogenase (NADP(+)-dependent, decarboxylating) (EC 1.1.1.44). Genes: CCAM_LOCUS6326 (A0A484KGR4), CCAM_LOCUS8389 (A0A484KLJ4), CCAM_LOCUS9466 (A0A484KQS3), CCAM_LOCUS9775 (A0A484KXB3)
  6-phospho-D-gluconate + NADP(+) = D-ribulose 5-phosphate + CO2 + NADPH [RHEA:10116]

Not placed at a step:
Other members. Genes: CCAM_LOCUS30517 (A0A484MIB3), CCAM_LOCUS35432 (A0A484MZP0)

Pathway: pentose phosphate pathway (carbohydrate degradation) in Cuscuta campestris.
